Protein lipoylation via endogenous pathway in Zymobacter palmae

Class: Protein modification. Proteins placed by automatic annotation (unreviewed entries).

Sub-pathway: protein N(6)-(lipoyl)lysine from octanoyl-[acyl-carrier-protein]
Step 1 of 2: lipoyl(octanoyl) transferase (EC 2.3.1.181). Genes: lipB (ZBT109_1414, A0A348HEX2)
  octanoyl-[ACP] + L-lysyl-[protein] = N(6)-octanoyl-L-lysyl-[protein] + holo-[ACP] + H(+) [RHEA:17665]
Step 2 of 2: lipoyl synthase (EC 2.8.1.8). Genes: lipA (ZBT109_1413, A0A348HEX1)
  [[Fe-S] cluster scaffold protein carrying a second [4Fe-4S](2+) cluster] + N(6)-octanoyl-L-lysyl-[protein] + 2 oxidized [2Fe-2S]-[ferredoxin] + 2 S-adenosyl-L-methionine + 4 H(+) = [[Fe-S] cluster scaffold protein] + N(6)-[(R)-dihydrolipoyl]-L-lysyl-[protein] + 4 Fe(3+) + 2 hydrogen sulfide + 2 5'-deoxyadenosine + 2 L-methionine + 2 reduced [2Fe-2S]-[ferredoxin] [RHEA:16585]
